Lipoprotein biosynthesis (diacylglyceryl transfer) in Sinobacterium caligoides

Class: Protein modification. Proteins placed by automatic annotation (unreviewed entries).

Member: phosphatidylglycerol--prolipoprotein diacylglyceryl transferase (EC 2.5.1.145). Genes: lgt (EDC56_3081, A0A3N2DGC2)
  L-cysteinyl-[prolipoprotein] + a 1,2-diacyl-sn-glycero-3-phospho-(1'-sn-glycerol) = an S-1,2-diacyl-sn-glyceryl-L-cysteinyl-[prolipoprotein] + sn-glycerol 1-phosphate + H(+) [RHEA:56712]
